O-Antigen repeat unit biosynthesis - Cytobacillus solani
KEGG pathway csoa00542
Organism: Cytobacillus solani (Prokaryotes > Bacteria > Bacilli > Cytobacillus)
Projected from a reference pathway through KEGG orthologs, so not all of it need apply to this organism.
Only part of this genome's gene assignments is listed here.
Class: Metabolism > Glycan biosynthesis and metabolism

[Genes]
  LIS82_24430: undecaprenyl/decaprenyl-phosphate alpha-N-acetylglucosaminyl 1-phosphate transferase [K02851; EC 2.7.8.33, 2.7.8.35]
